L-valine biosynthesis in Oecophyllibacter saccharovorans

Class: Amino-acid biosynthesis. Proteins placed by automatic annotation (unreviewed entries).

Sub-pathway: L-valine from pyruvate
Step 2 of 4: ketol-acid reductoisomerase (NADP(+)) (EC 1.1.1.86); ketol-acid reductoisomerase [NAD(P)(+)] (EC 1.1.1.383). Genes: ilvC (E3202_05470, A0A506UL08)
  (2R)-2,3-dihydroxy-3-methylbutanoate + NADP(+) = (2S)-2-acetolactate + NADPH + H(+) [RHEA:22068]
  (2R,3R)-2,3-dihydroxy-3-methylpentanoate + NADP(+) = (S)-2-ethyl-2-hydroxy-3-oxobutanoate + NADPH + H(+) [RHEA:13493]
Step 4 of 4: branched-chain-amino-acid transaminase (EC 2.6.1.42). Genes: E3202_06770 (A0A506ULL4)
  L-leucine + 2-oxoglutarate = 4-methyl-2-oxopentanoate + L-glutamate [RHEA:18321]
  L-valine + 2-oxoglutarate = 3-methyl-2-oxobutanoate + L-glutamate [RHEA:24813]
  L-isoleucine + 2-oxoglutarate = (S)-3-methyl-2-oxopentanoate + L-glutamate [RHEA:24801]
